# Vesicle trafficking > ER export trafficking > Coat protein II (COPII) coatomer machinery > coat protein complex > scaffolding component Sec13

Organism: Carica papaya
Source: MapMan bin assignment (PLAZA 5.0)

Genes assigned to this bin (2):
- Cpa.g.sc14.78
- Cpa.g.sc109.23

Identifier: 22.1.1.1.1
Parent bin: Vesicle trafficking > ER export trafficking > Coat protein II (COPII) coatomer machinery > coat protein complex
